# RNA biosynthesis > RNA polymerase III-dependent transcription > TFIIIc transcription factor complex

Organism: Arabidopsis thaliana
Source: MapMan bin assignment (PLAZA 5.0)

RNA biosynthesis > RNA polymerase III-dependent transcription > TFIIIc transcription factor complex > component TFC1/Tau95 (2):
AT5G24450, AT3G49410

RNA biosynthesis > RNA polymerase III-dependent transcription > TFIIIc transcription factor complex > component TFC2/YY1 (1):
- YY1 (zinc finger (C2H2 type) family protein)

RNA biosynthesis > RNA polymerase III-dependent transcription > TFIIIc transcription factor complex > promotor-binding component TFC3 (6):
- AT1G59453 (B-block-binding subunit of TFIIIC protein)
- AT1G59470 (B-block-binding subunit of TFIIIC protein)
- AT1G59460 (B-block-binding subunit of TFIIIC protein)
- AT1G58766 (B-block-binding subunit of TFIIIC protein)
- AT1G59077 (B-block-binding subunit of TFIIIC protein)
- AT1G17450 (B-block binding subunit of TFIIIC)

RNA biosynthesis > RNA polymerase III-dependent transcription > TFIIIc transcription factor complex > component TFC4/Tau131 (1):
- AT1G17680 (tetratricopeptide repeat (TPR)-containing protein)

RNA biosynthesis > RNA polymerase III-dependent transcription > TFIIIc transcription factor complex > component TFC7/Tau55 (2):
- AT3G15420 (Transcription factor TFIIIC, tau55-related protein)
- AT1G80745 (Transcription factor TFIIIC, tau55-related protein)

Identifier: 15.4.4
Parent bin: RNA biosynthesis > RNA polymerase III-dependent transcription
Child terms with annotated genes: RNA biosynthesis > RNA polymerase III-dependent transcription > TFIIIc transcription factor complex > component TFC1/Tau95 (2); RNA biosynthesis > RNA polymerase III-dependent transcription > TFIIIc transcription factor complex > component TFC2/YY1 (1); RNA biosynthesis > RNA polymerase III-dependent transcription > TFIIIc transcription factor complex > promotor-binding component TFC3 (6); RNA biosynthesis > RNA polymerase III-dependent transcription > TFIIIc transcription factor complex > component TFC4/Tau131 (1); RNA biosynthesis > RNA polymerase III-dependent transcription > TFIIIc transcription factor complex > component TFC7/Tau55 (2)
